AMP biosynthesis via salvage pathway in Carnobacterium iners

Class: Purine metabolism. Proteins placed by automatic annotation (unreviewed entries).

Sub-pathway: AMP from ADP
Step 1 of 1: adenylate kinase (EC 2.7.4.3). Genes: adk (SAMN04488700_0865, A0A1X7MTW4), adk (SAMN04488700_0765, A0A1X7MU03)
  AMP + ATP = 2 ADP [RHEA:12973]

Sub-pathway: AMP from adenine
Step 1 of 1: adenine phosphoribosyltransferase (EC 2.4.2.7). Genes: apt (SAMN04488700_1964, A0A1X7NHB9)
  AMP + diphosphate = 5-phospho-alpha-D-ribose 1-diphosphate + adenine [RHEA:16609]
